Target: CBLC
Organism: Homo sapiens
Evidence: text mining, prediction, high-throughput screens or automatic expansion of pathway diagrams; not curated as such by hand
Identifier: Q9ULV8
Protein name: E3 ubiquitin-protein ligase CBL-C

Text-mined or predicted regulation:
CDK2 (Cyclin-dependent kinase 2) acts on CBLC [NetworKIN; PMID 17570479]
GSK3B (Glycogen synthase kinase-3 beta) acts on CBLC [NetworKIN; PMID 17570479]
Transcription factors without a cited paper, each regulates transcription of CBLC: CEBPA, CTCF, ESR1, GATA3 [PAZAR, DoRothEA confidence D]; FOXA1, HNF4A, TFAP2C [ARACNe-GTEx, PAZAR, DoRothEA confidence D]
Phosphorylation at Ser40 by CDK2 [KEA; PMID 17570479]; GSK3B [KEA; PMID 17570479]